One subsystem of EMBL GEMs Verrucosispora maris AB 18 032, a genome-scale metabolic model of Verrucosispora maris AB 18 032: 4 reactions.
The model file names no subsystems; reactions are grouped by the subsystem or pathway that their identifiers have in BiGG, VMH, KEGG or MetaCyc, so a group may be only a fragment of its pathway.

1. Galactosyltransferase LPS O antigen biosynthesis
   Undecaprenyl phosphate + UDPgalactose → UMP + Undecaprenyl-diphosphate-galactose  (cytosol)

2. Rhamnosyl transferase LPS O antigen biosynthesis
   DTDP-L-rhamnose + Undecaprenyl-diphosphate-galactose → DTDP + H+ + Undecaprenyl-diphosphate-galactose-rhamnose  (cytosol)

3. Mannosyl transferase LPS O antigen biosynthesis
   GDP-D-mannose + Undecaprenyl-diphosphate-galactose-rhamnose → GDP + H+ + Undecaprenyl-diphosphate-galactose-rhamnose-mannose  (cytosol)

4. Abequosyl transferase LPS O antigen biosynthesis
   Undecaprenyl-diphosphate-galactose-rhamnose-mannose + CDP-abequose → CDP + H+ + Undecaprenyl diphosphate galactose-rhamnose-mannose-abequose  (cytosol)

Subsystem: Lipopolysaccharide Biosynthesis / Recycling